N(7)-methylguanine-tRNA biosynthesis in Candida albicans WO-1

Class: tRNA modification. Proteins placed by automatic annotation (unreviewed entries).

Member: tRNA (guanine(46)-N(7))-methyltransferase (EC 2.1.1.33). Genes: TRM8 (CAWG_03335, C4YGZ4)
  guanosine(46) in tRNA + S-adenosyl-L-methionine = N(7)-methylguanosine(46) in tRNA + S-adenosyl-L-homocysteine [RHEA:42708]
Other members. Genes: CAWG_05583 (C4YTT8)
